Chlorella Ohadii GEM (fayazsoleymani/c_ohadii_GEM), a genome-scale metabolic model of Chlorella ohadii: subsystems with one or two reactions (part 6 of 8)
The model file names no subsystems; reactions are grouped by the subsystem or pathway that their identifiers have in BiGG, VMH, KEGG or MetaCyc, so a group may be only a fragment of its pathway.

heme degradation II
- 8 H+ [chloroplast] + 3 oxygen [chloroplast] + 6 Reduced-ferredoxins [chloroplast] + protoheme [chloroplast] + 0.000105425 prot_KAI7837934.1 [0] -> 3 H2O [chloroplast] + 6 Oxidized-ferredoxins [chloroplast] + carbon monoxide [chloroplast] + (Z,Z)-biliverdin-IX alpha [chloroplast] + Fe2+ [chloroplast]. heme oxygenase (EC 1.14.15.20), encoded by KAI7836606.1.

phycoerythrobilin biosynthesis I
- 8 H+ [chloroplast] + 3 oxygen [chloroplast] + 6 Reduced-ferredoxins [chloroplast] + protoheme [chloroplast] + 0.000105425 prot_KAI7837934.1 [0] -> 3 H2O [chloroplast] + 6 Oxidized-ferredoxins [chloroplast] + carbon monoxide [chloroplast] + (Z,Z)-biliverdin-IX alpha [chloroplast] + Fe2+ [chloroplast]. heme oxygenase (EC 1.14.15.20), encoded by KAI7836606.1.

phycourobilin biosynthesis
- 8 H+ [chloroplast] + 3 oxygen [chloroplast] + 6 Reduced-ferredoxins [chloroplast] + protoheme [chloroplast] + 0.000105425 prot_KAI7837934.1 [0] -> 3 H2O [chloroplast] + 6 Oxidized-ferredoxins [chloroplast] + carbon monoxide [chloroplast] + (Z,Z)-biliverdin-IX alpha [chloroplast] + Fe2+ [chloroplast]. heme oxygenase (EC 1.14.15.20), encoded by KAI7836606.1.

phycoerythrobilin biosynthesis II
- 8 H+ [chloroplast] + 3 oxygen [chloroplast] + 6 Reduced-ferredoxins [chloroplast] + protoheme [chloroplast] + 0.000105425 prot_KAI7837934.1 [0] -> 3 H2O [chloroplast] + 6 Oxidized-ferredoxins [chloroplast] + carbon monoxide [chloroplast] + (Z,Z)-biliverdin-IX alpha [chloroplast] + Fe2+ [chloroplast]. heme oxygenase (EC 1.14.15.20), encoded by KAI7836606.1.

phytochromobilin biosynthesis
- 8 H+ [chloroplast] + 3 oxygen [chloroplast] + 6 Reduced-ferredoxins [chloroplast] + protoheme [chloroplast] + 0.000105425 prot_KAI7837934.1 [0] -> 3 H2O [chloroplast] + 6 Oxidized-ferredoxins [chloroplast] + carbon monoxide [chloroplast] + (Z,Z)-biliverdin-IX alpha [chloroplast] + Fe2+ [chloroplast]. heme oxygenase (EC 1.14.15.20), encoded by KAI7836606.1.

gibberellin biosynthesis I (non C-3, non C-13 hydroxylation)
- 2-oxoglutarate [cytoplasm] + gibberellin A9 [cytoplasm] + oxygen [cytoplasm] + 0.000227724 prot_KAI7838506.1 [0] -> CO2 [cytoplasm] + gibberellin A4 [cytoplasm] + succinate [cytoplasm]. (gibberellin-9),2-oxoglutarate:oxygen oxidoreductase (3beta-hydroxylating);gibberellin A9,oxoglutarate:oxygen oxidoreductase;gibberellin 3-oxidase;GA9 3beta-hydroxylase, encoded by KAI7845092.1.

anhydromuropeptides recycling I
- UTP [cytoplasm] + H+ [cytoplasm] + N-acetyl-alpha-D-glucosamine 1-phosphate [cytoplasm] + 1.19251e-05 prot_KAI7838506.1 [0] -> diphosphate [cytoplasm] + UDP-N-acetyl-alpha-D-glucosamine [cytoplasm]. UDP-N-acetylglucosamine pyrophosphorylase;UDP-N-acetylglucosamine diphosphorylase;N-acetylglucosamine-1-phosphate uridyltransferase;N-acetylglucosamine-1-phosphate uridylyltransferase (EC 2.7.7.23), encoded by KAI7840151.1.

UDP-N-acetyl-D-glucosamine biosynthesis I
- UTP [cytoplasm] + H+ [cytoplasm] + N-acetyl-alpha-D-glucosamine 1-phosphate [cytoplasm] + 1.19251e-05 prot_KAI7838506.1 [0] -> diphosphate [cytoplasm] + UDP-N-acetyl-alpha-D-glucosamine [cytoplasm]. UDP-N-acetylglucosamine pyrophosphorylase;UDP-N-acetylglucosamine diphosphorylase;N-acetylglucosamine-1-phosphate uridyltransferase;N-acetylglucosamine-1-phosphate uridylyltransferase (EC 2.7.7.23), encoded by KAI7840151.1.
- D-glucopyranose-6-phosphate [cytoplasm] -> pmet_PGLUCISOM-RXN [0]. glucose-6-phosphate isomerase;phosphoglucose isomerase;phosphohexose isomerase;glucose 6-phosphate isomerase;Glucose-6-phosphate isomerase (EC 5.3.1.9), encoded by KAI7835527.1 and KAI7837397.1. Closed in the default model.

L-lysine degradation V
- Acceptor + (R)-2-hydroxyglutarate -> 2-oxoglutarate + Donor-H2 in the cytoplasm. D-2-hydroxyglutarate dehydrogenase (EC 1.1.99.39), encoded by KAI7839871.1.
- L-pipecolate [cytoplasm] + oxygen [cytoplasm] + 1.12625e-05 prot_KAI7843560.1 [0] -> 1-piperideine 6-carboxylate [cytoplasm] + hydrogen peroxide [cytoplasm] + H+ [cytoplasm]. L-pipecolate oxidase (EC 1.5.3.7), encoded by KAI7842984.1.

vancomycin resistance I
- NADH [cytoplasm] + H+ [cytoplasm] + pyruvate [cytoplasm] -> pmet_DLACTDEHYDROGNAD-RXN [0]. D-lactate dehydrogenase (EC 1.1.1.28), encoded by KAI7837215.1 or KAI7837592.1 or KAI7839859.1.

heme a biosynthesis
- H2O + protoheme + (2E,6E)-farnesyl diphosphate -> ferroheme o + diphosphate in the mitochondrion. heme o synthase;heme O synthase (EC 2.5.1.141), encoded by KAI7845683.1.

chlorobactene biosynthesis
- all-trans-lycopene [cytoplasm] -> pmet_RXN1F-150 [0]. lycopene beta-cyclase;lycopene beta-monocyclase;lycopen beta-monocyclase;lycopene beta cyclase;lycopene beta- cyclase (EC 5.5.1.19), encoded by KAI7844238.1 or KAI7837968.1.

myxol-2' fucoside biosynthesis
- rhodopin [cytoplasm] + 0.000233525 prot_KAI7837968.1 [0] -> 1'-hydroxy-gamma-carotene [cytoplasm]. 1-hydroxylycopene beta-cyclase (EC 5.5.1.19), encoded by KAI7837968.1.

hypusine biosynthesis
- CPD-9973 + Donor-H2 + oxygen -> Acceptor + EIF5A-HYPUSINE + H2O in the cytoplasm. deoxyhypusine hydroxylase (EC 1.14.99.29), encoded by KAI7844634.1.

D-galactose degradation I (Leloir pathway)
- UDP-alpha-D-glucose [cytoplasm] + 7.42396e-06 prot_KAI7837968.1 [0] -> UDP-alpha-D-galactose [cytoplasm]. UDP-glucose-4-epimerase;UDP-galactose 4-epimerase;UDP-glucose 4-epimerase;UDP-D-glucose/UDP-D-galactose 4-epimerase (EC 5.1.3.2), encoded by KAI7836415.1.
- D-glucopyranose-6-phosphate -> alpha-D-glucopyranose 1-phosphate in the cytoplasm. phosphoglucomutase;alpha-phosphoglucomutase (EC 5.4.2.2), encoded by KAI7841900.1 and KAI7844144.1.

colanic acid building blocks biosynthesis
- UDP-alpha-D-glucose [cytoplasm] + 7.42396e-06 prot_KAI7837968.1 [0] -> UDP-alpha-D-galactose [cytoplasm]. UDP-glucose-4-epimerase;UDP-galactose 4-epimerase;UDP-glucose 4-epimerase;UDP-D-glucose/UDP-D-galactose 4-epimerase (EC 5.1.3.2), encoded by KAI7836415.1.

superpathway of UDP-glucose-derived O-antigen building blocks biosynthesis
- UDP-alpha-D-glucose [cytoplasm] + 7.42396e-06 prot_KAI7837968.1 [0] -> UDP-alpha-D-galactose [cytoplasm]. UDP-glucose-4-epimerase;UDP-galactose 4-epimerase;UDP-glucose 4-epimerase;UDP-D-glucose/UDP-D-galactose 4-epimerase (EC 5.1.3.2), encoded by KAI7836415.1.

D-galactose detoxification
- UDP-alpha-D-glucose [cytoplasm] + 7.42396e-06 prot_KAI7837968.1 [0] -> UDP-alpha-D-galactose [cytoplasm]. UDP-glucose-4-epimerase;UDP-galactose 4-epimerase;UDP-glucose 4-epimerase;UDP-D-glucose/UDP-D-galactose 4-epimerase (EC 5.1.3.2), encoded by KAI7836415.1.

UDP-alpha-D-galactose biosynthesis
- UDP-alpha-D-glucose [cytoplasm] + 7.42396e-06 prot_KAI7837968.1 [0] -> UDP-alpha-D-galactose [cytoplasm]. UDP-glucose-4-epimerase;UDP-galactose 4-epimerase;UDP-glucose 4-epimerase;UDP-D-glucose/UDP-D-galactose 4-epimerase (EC 5.1.3.2), encoded by KAI7836415.1.

mycolyl-arabinogalactan-peptidoglycan complex biosynthesis
- UDP-alpha-D-glucose [cytoplasm] + 7.42396e-06 prot_KAI7837968.1 [0] -> UDP-alpha-D-galactose [cytoplasm]. UDP-glucose-4-epimerase;UDP-galactose 4-epimerase;UDP-glucose 4-epimerase;UDP-D-glucose/UDP-D-galactose 4-epimerase (EC 5.1.3.2), encoded by KAI7836415.1.

rutin degradation
- quercetin [cytoplasm] + oxygen [cytoplasm] + 5.51253e-06 prot_KAI7837968.1 [0] -> 2-protocatechuoylphloroglucinolcarboxylate [cytoplasm] + carbon monoxide [cytoplasm]. quercetin 2,3-dioxygenase (EC 1.13.11.24), encoded by KAI7839365.1.

chitin degradation III (Serratia)
- CHITOBIOSE + H2O -> 2 N-acetyl-D-glucosamine in the cytoplasm. N-acetyl-beta-glucosaminidase (EC 3.2.1.52), encoded by KAI7841169.1 or KAI7846441.1.

chitin degradation II (Vibrio)
- CHITOBIOSE + H2O -> 2 N-acetyl-D-glucosamine in the cytoplasm. N-acetyl-beta-glucosaminidase (EC 3.2.1.52), encoded by KAI7841169.1 or KAI7846441.1.

nucleoside and nucleotide degradation (archaea)
- D-ribulose-1,5-bisphosphate [chloroplast] + H2O [chloroplast] + CO2 [chloroplast] + 1.27241e-05 prot_KAI7835873.1 [0] -> 2 H+ [chloroplast] + 2 3-phospho-D-glycerate [chloroplast]. ribulose bisphosphate carboxylase (EC 4.1.1.39), encoded by KAI7837191.1.

cellulose degradation II (fungi)
- beta-D-cellobiose [cytoplasm] + H2O [cytoplasm] -> pmet_RXN-10773 [0]. cellobiose beta-glucosidase (EC 3.2.1.21), encoded by KAI7837513.1 or KAI7841512.1 or KAI7841916.1 or KAI7839664.1 or KAI7836464.1 or KAI7836814.1.

nitric oxide biosynthesis I (plants)
- 2 Nomega-hydroxy-L-arginine [cytoplasm] + NADPH [cytoplasm] + 2 oxygen [cytoplasm] -> pmet_RXN-13565 [0]. RXN-13565, encoded by KAI7837984.1 or KAI7841917.1 or KAI7836192.1 or KAI7840338.1 or KAI7841210.1.
- 2 L-arginine [cytoplasm] + 2 NADPH [cytoplasm] + 2 oxygen [cytoplasm] + 2 H+ [cytoplasm] -> pmet_RXN-13564 [0]. RXN-13564, encoded by KAI7837984.1 or KAI7841917.1 or KAI7836192.1 or KAI7840338.1 or KAI7841210.1.

L-glutamine degradation II
- L-glutamine [mitochondrion] + H+ [mitochondrion] + NADPH [mitochondrion] + 2-oxoglutarate [mitochondrion] + 2.45948e-06 prot_KAI7836192.1 [0] -> 2 L-glutamate [mitochondrion] + NADP+ [mitochondrion]. glutamate synthase;L-glutamate:NADP+ oxidoreductase (transaminating) (EC 1.4.1.13), encoded by KAI7845826.1.

L-glutamate biosynthesis I
- L-glutamine [mitochondrion] + H+ [mitochondrion] + NADPH [mitochondrion] + 2-oxoglutarate [mitochondrion] + 2.45948e-06 prot_KAI7836192.1 [0] -> 2 L-glutamate [mitochondrion] + NADP+ [mitochondrion]. glutamate synthase;L-glutamate:NADP+ oxidoreductase (transaminating) (EC 1.4.1.13), encoded by KAI7845826.1.

beta-Alanine metabolism
- malonyl-CoA [cytoplasm] + H+ [cytoplasm] + 6.46944e-05 prot_KAI7841046.1 [0] -> acetyl-CoA [cytoplasm] + CO2 [cytoplasm]. Malonyl-CoA carboxy-lyase (EC 4.1.1.9), encoded by KAI7836009.1.

ethylene biosynthesis II (microbes)
- H2O [mitochondrion] + NAD+ [mitochondrion] + L-glutamate-5-semialdehyde [mitochondrion] + 3.39433e-05 prot_KAI7841046.1 [0] -> L-glutamate [mitochondrion] + 2 H+ [mitochondrion] + NADH [mitochondrion]. 1-pyrroline-5-carboxylate dehydrogenase;L-glutamate gamma-semialdehyde dehydrogenase;Delta1-pyrroline-5-carboxylate dehydrogenase (EC 1.2.1.88), encoded by KAI7844426.1.
- (3S)-3-hydroxy-L-arginine -> guanidinium + (S)-1-pyrroline-5-carboxylate + H2O + H+ in the cytoplasm. L-hydroxyarginine lyase, no gene assigned.

L-arginine degradation I (arginase pathway)
- H2O [mitochondrion] + NAD+ [mitochondrion] + L-glutamate-5-semialdehyde [mitochondrion] + 3.39433e-05 prot_KAI7841046.1 [0] -> L-glutamate [mitochondrion] + 2 H+ [mitochondrion] + NADH [mitochondrion]. 1-pyrroline-5-carboxylate dehydrogenase;L-glutamate gamma-semialdehyde dehydrogenase;Delta1-pyrroline-5-carboxylate dehydrogenase (EC 1.2.1.88), encoded by KAI7844426.1.
- L-glutamate-5-semialdehyde + L-glutamate -> 2-oxoglutarate + L-ornithine in the cytoplasm. ornithine aminotransferase;ornithine delta-transaminase;ornithine delta-aminotransferase;ornithine-delta-aminotransferase (EC 2.6.1.13), encoded by KAI7836476.1.

D-galactarate degradation II
- 2,5-dioxopentanoate [cytoplasm] + NADP+ [cytoplasm] + H2O [cytoplasm] -> pmet_25-DIOXOVALERATE-DEHYDROGENASE-RXN [0]. alpha-ketoglutarate semialdehyde dehydrogenase;2,5-dioxovalerate dehydrogenase;2,5-dioxopentanoate dehydrogenase;alpha-ketoglutaric semialdehyde dehydrogenase (EC 1.2.1.26), encoded by KAI7838277.1 or KAI7843054.1 or KAI7843680.1 or KAI7845087.1.

D-glucarate degradation II
- 2,5-dioxopentanoate [cytoplasm] + NADP+ [cytoplasm] + H2O [cytoplasm] -> pmet_25-DIOXOVALERATE-DEHYDROGENASE-RXN [0]. alpha-ketoglutarate semialdehyde dehydrogenase;2,5-dioxovalerate dehydrogenase;2,5-dioxopentanoate dehydrogenase;alpha-ketoglutaric semialdehyde dehydrogenase (EC 1.2.1.26), encoded by KAI7838277.1 or KAI7843054.1 or KAI7843680.1 or KAI7845087.1.

D-glucuronate degradation II
- 2,5-dioxopentanoate [cytoplasm] + NADP+ [cytoplasm] + H2O [cytoplasm] -> pmet_25-DIOXOVALERATE-DEHYDROGENASE-RXN [0]. alpha-ketoglutarate semialdehyde dehydrogenase;2,5-dioxovalerate dehydrogenase;2,5-dioxopentanoate dehydrogenase;alpha-ketoglutaric semialdehyde dehydrogenase (EC 1.2.1.26), encoded by KAI7838277.1 or KAI7843054.1 or KAI7843680.1 or KAI7845087.1.

D-galacturonate degradation II
- 2,5-dioxopentanoate [cytoplasm] + NADP+ [cytoplasm] + H2O [cytoplasm] -> pmet_25-DIOXOVALERATE-DEHYDROGENASE-RXN [0]. alpha-ketoglutarate semialdehyde dehydrogenase;2,5-dioxovalerate dehydrogenase;2,5-dioxopentanoate dehydrogenase;alpha-ketoglutaric semialdehyde dehydrogenase (EC 1.2.1.26), encoded by KAI7838277.1 or KAI7843054.1 or KAI7843680.1 or KAI7845087.1.

D-arabinose degradation III
- 2,5-dioxopentanoate [cytoplasm] + NADP+ [cytoplasm] + H2O [cytoplasm] -> pmet_25-DIOXOVALERATE-DEHYDROGENASE-RXN [0]. alpha-ketoglutarate semialdehyde dehydrogenase;2,5-dioxovalerate dehydrogenase;2,5-dioxopentanoate dehydrogenase;alpha-ketoglutaric semialdehyde dehydrogenase (EC 1.2.1.26), encoded by KAI7838277.1 or KAI7843054.1 or KAI7843680.1 or KAI7845087.1.

trans-4-hydroxy-L-proline degradation II
- 2,5-dioxopentanoate [cytoplasm] + NADP+ [cytoplasm] + H2O [cytoplasm] -> pmet_25-DIOXOVALERATE-DEHYDROGENASE-RXN [0]. alpha-ketoglutarate semialdehyde dehydrogenase;2,5-dioxovalerate dehydrogenase;2,5-dioxopentanoate dehydrogenase;alpha-ketoglutaric semialdehyde dehydrogenase (EC 1.2.1.26), encoded by KAI7838277.1 or KAI7843054.1 or KAI7843680.1 or KAI7845087.1.

glutathione-peroxide redox reactions
- 2 glutathione + hydrogen peroxide -> 2 H2O + glutathione disulfide in the chloroplast. glutathione peroxidase (EC 1.11.1.9), encoded by KAI7836138.1 or KAI7837566.1 or KAI7839624.1 or KAI7843640.1 or KAI7836894.1.

L-asparagine degradation II
- 2-oxosuccinamate [mitochondrion] + H2O [mitochondrion] + 1.87369e-05 prot_KAI7836039.1 [0] -> oxaloacetate [mitochondrion] + ammonium [mitochondrion]. 2-oxosuccinamate deamidase (EC 3.5.1.3), encoded by KAI7838506.1.

beta-alanine biosynthesis III
- L-aspartate [cytoplasm] + H+ [cytoplasm] -> pmet_ASPDECARBOX-RXN [0]. aspartate 1-decarboxylase (EC 4.1.1.11), encoded by KAI7839398.1 or KAI7843098.1.

Sulfur metabolism
- H2O + 3'-phosphoadenylyl-sulfate -> adenosine 5'-phosphosulfate + phosphate in the mitochondrion. 3'-Phospho-5'-adenylyl sulfate 3'(2')-phosphohydrolase, encoded by KAI7841336.1.

L-ascorbate degradation III
- H+ [thylakoidPlastid] + hydrogen peroxide [thylakoidPlastid] + 6.39725e-06 prot_KAI7836612.1 [0] -> L-ascorbate [thylakoidPlastid] + 2 H2O [thylakoidPlastid] + L-dehydro-ascorbate [thylakoidPlastid]. L-ascorbate peroxidase (EC 1.11.1.11), encoded by KAI7836016.1.

L-ascorbate degradation II (bacterial, aerobic)
- H+ [thylakoidPlastid] + hydrogen peroxide [thylakoidPlastid] + 6.39725e-06 prot_KAI7836612.1 [0] -> L-ascorbate [thylakoidPlastid] + 2 H2O [thylakoidPlastid] + L-dehydro-ascorbate [thylakoidPlastid]. L-ascorbate peroxidase (EC 1.11.1.11), encoded by KAI7836016.1.

L-ascorbate degradation V
- H+ [thylakoidPlastid] + hydrogen peroxide [thylakoidPlastid] + 6.39725e-06 prot_KAI7836612.1 [0] -> L-ascorbate [thylakoidPlastid] + 2 H2O [thylakoidPlastid] + L-dehydro-ascorbate [thylakoidPlastid]. L-ascorbate peroxidase (EC 1.11.1.11), encoded by KAI7836016.1.

dimethyl sulfide biosynthesis from methionine
- H2O [cytoplasm] + L-methionine [cytoplasm] + 1.82001e-05 prot_KAI7836612.1 [0] -> 2-oxobutanoate [cytoplasm] + ammonium [cytoplasm] + methanethiol [cytoplasm]. methionine gamma-lyase (EC 4.4.1.11), encoded by KAI7837964.1.

hopanoid biosynthesis (bacteria)
- 2 (2E,6E)-farnesyl diphosphate [endoplasmicReticulum] + 1.3188e-05 prot_KAI7840509.1 [0] -> presqualene diphosphate [endoplasmicReticulum] + diphosphate [endoplasmicReticulum]. farnesyl-diphosphate:farnesyl-diphosphate farnesyltransferase;squalene synthase;presqualene diphosphate synthase (EC 2.5.1.103), encoded by KAI7843282.1.

4,4'-diapolycopenedioate biosynthesis
- 2 (2E,6E)-farnesyl diphosphate [endoplasmicReticulum] + 1.3188e-05 prot_KAI7840509.1 [0] -> presqualene diphosphate [endoplasmicReticulum] + diphosphate [endoplasmicReticulum]. farnesyl-diphosphate:farnesyl-diphosphate farnesyltransferase;squalene synthase;presqualene diphosphate synthase (EC 2.5.1.103), encoded by KAI7843282.1.

staphyloxanthin biosynthesis
- 2 (2E,6E)-farnesyl diphosphate [endoplasmicReticulum] + 1.3188e-05 prot_KAI7840509.1 [0] -> presqualene diphosphate [endoplasmicReticulum] + diphosphate [endoplasmicReticulum]. farnesyl-diphosphate:farnesyl-diphosphate farnesyltransferase;squalene synthase;presqualene diphosphate synthase (EC 2.5.1.103), encoded by KAI7843282.1.

4-hydroxyphenylacetate degradation
- H2O [mitochondrion] + NADP+ [mitochondrion] + succinate semialdehyde [mitochondrion] -> pmet_SUCCSEMIALDDEHYDROG-RXN [0]. succinate semialdehyde dehydrogenase;succinate-semialdehyde dehydrogenase;succinate-semialdehyde dehydrogenase (NADP+);succinate semialdehyde dehydrogenase (NADP+) (EC 1.2.1.79), encoded by KAI7841070.1 or KAI7843680.1.
- (4S)-4-hydroxy-2-oxoheptanedioate [cytoplasm] + 5.4965e-06 prot_KAI7843560.1 [0] -> pyruvate [cytoplasm] + succinate semialdehyde [cytoplasm]. 4-hydroxy-2-ketopimelate aldolase (EC 4.1.2.52), encoded by KAI7839070.1.

4-aminobutanoate degradation II
- 2-oxoglutarate [mitochondrion] + GABA [mitochondrion] + 7.63583e-05 prot_KAI7844818.1 [0] -> L-glutamate [mitochondrion] + succinate semialdehyde [mitochondrion]. 4-aminobutyrate transaminase;gamma-aminobutyrate transaminase;4-aminobutyrate aminotransferase (EC 2.6.1.19), encoded by KAI7841462.1. Closed in the default model.
- H2O [mitochondrion] + NADP+ [mitochondrion] + succinate semialdehyde [mitochondrion] -> pmet_SUCCSEMIALDDEHYDROG-RXN [0]. succinate semialdehyde dehydrogenase;succinate-semialdehyde dehydrogenase;succinate-semialdehyde dehydrogenase (NADP+);succinate semialdehyde dehydrogenase (NADP+) (EC 1.2.1.79), encoded by KAI7841070.1 or KAI7843680.1.

nicotine degradation II (pyrrolidine pathway)
- H2O [mitochondrion] + NADP+ [mitochondrion] + succinate semialdehyde [mitochondrion] -> pmet_SUCCSEMIALDDEHYDROG-RXN [0]. succinate semialdehyde dehydrogenase;succinate-semialdehyde dehydrogenase;succinate-semialdehyde dehydrogenase (NADP+);succinate semialdehyde dehydrogenase (NADP+) (EC 1.2.1.79), encoded by KAI7841070.1 or KAI7843680.1.

(S)-reticuline biosynthesis II
- L-tyrosine [cytoplasm] + H+ [cytoplasm] -> pmet_TYROSINE-DECARBOXYLASE-RXN [0]. tyrosine decarboxylase;L-tyrosine decarboxylase (EC 4.1.1.28, 4.1.1.25), encoded by KAI7835366.1 or KAI7846406.1.

Amaryllidacea alkaloids biosynthesis
- L-tyrosine [cytoplasm] + H+ [cytoplasm] -> pmet_TYROSINE-DECARBOXYLASE-RXN [0]. tyrosine decarboxylase;L-tyrosine decarboxylase (EC 4.1.1.28, 4.1.1.25), encoded by KAI7835366.1 or KAI7846406.1.

methanofuran biosynthesis
- L-tyrosine [cytoplasm] + H+ [cytoplasm] -> pmet_TYROSINE-DECARBOXYLASE-RXN [0]. tyrosine decarboxylase;L-tyrosine decarboxylase (EC 4.1.1.28, 4.1.1.25), encoded by KAI7835366.1 or KAI7846406.1.

octopamine biosynthesis
- L-tyrosine [cytoplasm] + H+ [cytoplasm] -> pmet_TYROSINE-DECARBOXYLASE-RXN [0]. tyrosine decarboxylase;L-tyrosine decarboxylase (EC 4.1.1.28, 4.1.1.25), encoded by KAI7835366.1 or KAI7846406.1.

salidroside biosynthesis
- L-tyrosine [cytoplasm] + H+ [cytoplasm] -> pmet_TYROSINE-DECARBOXYLASE-RXN [0]. tyrosine decarboxylase;L-tyrosine decarboxylase (EC 4.1.1.28, 4.1.1.25), encoded by KAI7835366.1 or KAI7846406.1.
- oxygen [cytoplasm] + tyramine [cytoplasm] + H2O [cytoplasm] -> pmet_RXN-5821 [0]. tyramine oxidase (EC 1.4.3.4), encoded by KAI7841213.1 or KAI7844182.1 or KAI7837241.1 or KAI7838052.1 or KAI7838053.1 or KAI7839402.1 or KAI7842303.1 or KAI7842911.1 or KAI7844054.1 or KAI7845494.1 or KAI7846465.1.

hydroxycinnamic acid tyramine amides biosynthesis
- L-tyrosine [cytoplasm] + H+ [cytoplasm] -> pmet_TYROSINE-DECARBOXYLASE-RXN [0]. tyrosine decarboxylase;L-tyrosine decarboxylase (EC 4.1.1.28, 4.1.1.25), encoded by KAI7835366.1 or KAI7846406.1.

hydrogen sulfide biosynthesis II (mammalian)
- L-cysteine [cytoplasm] + H2O [cytoplasm] -> pmet_LCYSDESULF-RXN [0]. L-cysteine desulfhydrase;L-cysteine desulfidase (EC 4.4.1.1, 4.4.1.28), encoded by KAI7845889.1 or KAI7839042.1 or KAI7840160.1 or KAI7841107.1 or KAI7841270.1 or KAI7841308.1 or KAI7842492.1.

salicylate degradation I
- salicylate [cytoplasm] + NADH [cytoplasm] + oxygen [cytoplasm] + 2 H+ [cytoplasm] + 0.00012935 prot_KAI7840008.1 [0] -> CO2 [cytoplasm] + catechol [cytoplasm] + NAD+ [cytoplasm] + H2O [cytoplasm]. salicylate monooxygenase;salicylate hydroxylase;salicylate 1-hydroxylase (EC 1.14.13.1), encoded by KAI7839966.1.

2,4-dinitrotoluene degradation
- CPD-12179 [mitochondrion] + H2O [mitochondrion] + CoA [mitochondrion] + NAD+ [mitochondrion] + 0.00012375 prot_KAI7840008.1 [0] -> hydrogencarbonate [mitochondrion] + propanoyl-CoA [mitochondrion] + H+ [mitochondrion] + NADH [mitochondrion]. methylmalonate-semialdehyde dehydrogenase (EC 1.2.1.27), encoded by KAI7842557.1.

L-cysteine biosynthesis III (from L-homocysteine)
- L-cystathionine [cytoplasm] + H2O [cytoplasm] -> pmet_RXN-15130 [0]. cystathionine gamma-lyase (EC 4.4.1.1), encoded by KAI7839042.1 or KAI7840160.1 or KAI7841107.1.

homocysteine and cysteine interconversion
- L-cystathionine [cytoplasm] + H2O [cytoplasm] -> pmet_RXN-15130 [0]. cystathionine gamma-lyase (EC 4.4.1.1), encoded by KAI7839042.1 or KAI7840160.1 or KAI7841107.1.
- L-cysteine [chloroplast] + O-succinyl-L-homoserine [chloroplast] -> pmet_O-SUCCHOMOSERLYASE-RXN [0]. cystathionine gamma-synthase;O-succinylhomoserine(thiol)-lyase;cystathionine gamma-lyase_chloroplast (EC 2.5.1.48), encoded by KAI7839042.1 or KAI7840160.1 or KAI7841107.1.

phosphatidylcholine resynthesis via glycerophosphocholine
- sn-glycero-3-phosphocholine + H2O -> choline + sn-glycerol 3-phosphate + H+ in the cytoplasm. glycerophosphocholine phosphodiesterase (EC 3.1.4.2), encoded by KAI7836303.1 and KAI7840588.1 and KAI7840589.1.

cytidine-5'-diphosphate-glycerol biosynthesis
- CPD0-1551 + NADH-P-OR-NOP + H+ -> glycerol + NAD-P-OR-NOP in the cytoplasm. glyceraldehyde reductase, encoded by KAI7845264.1 or KAI7845401.1 or KAI7840058.1 or KAI7845228.1.

Biotin metabolism
- ATP [mitochondrion] + biotin [mitochondrion] + H+ [mitochondrion] + 7.67773e-05 prot_KAI7845228.1 [0] -> biotinyl-5'-adenylate [mitochondrion] + diphosphate [mitochondrion]. biotin-ATP ligase, encoded by KAI7839108.1.
- ATP + C22458 -> ADP + dethiobiotin + CPD-20124 in the mitochondrion. R12934, encoded by KAI7844856.1. Closed in the default model.

stellariose and mediose biosynthesis
- UDP-alpha-D-galactose [cytoplasm] + myo-inositol [cytoplasm] + 5.03153e-05 prot_KAI7839287.1 [0] -> galactinol [cytoplasm] + UDP [cytoplasm] + H+ [cytoplasm]. UDP-galactose:myo-inositol 3-alpha-D-galactosyltransferase;galactinol synthase (EC 2.4.1.123), encoded by KAI7845862.1.

lychnose and isolychnose biosynthesis
- UDP-alpha-D-galactose [cytoplasm] + myo-inositol [cytoplasm] + 5.03153e-05 prot_KAI7839287.1 [0] -> galactinol [cytoplasm] + UDP [cytoplasm] + H+ [cytoplasm]. UDP-galactose:myo-inositol 3-alpha-D-galactosyltransferase;galactinol synthase (EC 2.4.1.123), encoded by KAI7845862.1.

stachyose biosynthesis
- UDP-alpha-D-galactose [cytoplasm] + myo-inositol [cytoplasm] + 5.03153e-05 prot_KAI7839287.1 [0] -> galactinol [cytoplasm] + UDP [cytoplasm] + H+ [cytoplasm]. UDP-galactose:myo-inositol 3-alpha-D-galactosyltransferase;galactinol synthase (EC 2.4.1.123), encoded by KAI7845862.1.

palmitate biosynthesis (animals and fungi, cytoplasm)
- H2O [extracellular] + palmitoyl-CoA [extracellular] + 5.79028e-05 prot_KAI7843720.1 [0] -> H+ [extracellular] + CoA [extracellular] + palmitate [extracellular]. palmitoyl-CoA hydrolase;Acyl-coenzyme A thioesterase 8;acyl-coenzyme A thioester hydrolase;Cytosolic acyl coenzyme A thioester hydrolase-like;palmitoyl-CoA thioesterase (EC 3.1.2.2), encoded by KAI7840948.1.

cutin biosynthesis
- H2O [extracellular] + palmitoyl-CoA [extracellular] + 5.79028e-05 prot_KAI7843720.1 [0] -> H+ [extracellular] + CoA [extracellular] + palmitate [extracellular]. palmitoyl-CoA hydrolase;Acyl-coenzyme A thioesterase 8;acyl-coenzyme A thioester hydrolase;Cytosolic acyl coenzyme A thioester hydrolase-like;palmitoyl-CoA thioesterase (EC 3.1.2.2), encoded by KAI7840948.1.

sporopollenin precursors biosynthesis
- H2O [extracellular] + palmitoyl-CoA [extracellular] + 5.79028e-05 prot_KAI7843720.1 [0] -> H+ [extracellular] + CoA [extracellular] + palmitate [extracellular]. palmitoyl-CoA hydrolase;Acyl-coenzyme A thioesterase 8;acyl-coenzyme A thioester hydrolase;Cytosolic acyl coenzyme A thioester hydrolase-like;palmitoyl-CoA thioesterase (EC 3.1.2.2), encoded by KAI7840948.1.

1,5-anhydrofructose degradation
- ATP + D-mannopyranose -> ADP + H+ + CPD-15979 in the mitochondrion. ATP:D-mannose 6-phosphotransferase;mannokinase;hexokinase (EC 2.7.1.7), encoded by KAI7840174.1.
- D-glucopyranose-6-phosphate [cytoplasm] -> pmet_PGLUCISOM-RXN [0]. glucose-6-phosphate isomerase;phosphoglucose isomerase;phosphohexose isomerase;glucose 6-phosphate isomerase;Glucose-6-phosphate isomerase (EC 5.3.1.9), encoded by KAI7835527.1 and KAI7837397.1. Closed in the default model.

mannitol degradation II
- ATP + D-mannopyranose -> ADP + H+ + CPD-15979 in the mitochondrion. ATP:D-mannose 6-phosphotransferase;mannokinase;hexokinase (EC 2.7.1.7), encoded by KAI7840174.1.

CMP-2-keto-3-deoxy-D-glycero-D-galacto-nononate biosynthesis
- ATP + D-mannopyranose -> ADP + H+ + CPD-15979 in the mitochondrion. ATP:D-mannose 6-phosphotransferase;mannokinase;hexokinase (EC 2.7.1.7), encoded by KAI7840174.1.

2-deoxy-D-ribose degradation II
- ATP + CoA + acetoacetate -> AMP + diphosphate + acetoacetyl-CoA in the peroxisome. Acetoacetate:CoA ligase (AMP-forming) (EC 6.2.1.16), encoded by KAI7841884.1.

S-methyl-5'-thioadenosine degradation IV
- H2O [cytoplasm] + S-methyl-5'-thioadenosine [cytoplasm] + 0.000195695 prot_KAI7841107.1 [0] -> adenine [cytoplasm] + 5-(methylsulfanyl)-alpha-D-ribose [cytoplasm]. 5'-methylthioadenosine nucleosidase;MTA nucleosidase (EC 3.2.2.9, 3.2.2.16), encoded by KAI7841136.1.

D-xylose degradation II
- NADPH [cytoplasm] + H+ [cytoplasm] + D-Xylose [cytoplasm] -> pmet_RXN-8773 [0]. D-xylose reductase (EC 1.1.1.431), encoded by KAI7845264.1 or KAI7845401.1 or KAI7840058.1 or KAI7845228.1.

phospholipid remodeling (phosphatidylethanolamine, yeast)
- sn-glycero-3-phosphoethanolamine [cytoplasm] + H2O [cytoplasm] -> pmet_RXN-14160 [0]. glycerophosphodiester phosphodiesterase;L-1-glycerophophorylethanolamine phosphodiesterase (EC 3.1.4.46, 3.1.4.2), encoded by KAI7836303.1 and KAI7840588.1 and KAI7840589.1.

adenosylcobalamin salvage from cobalamin
- CPD-20905 + ATP -> B12-Corrinoid-Adenosyltranferase + triphosphate in the endoplasmicReticulum. cob(I)alamin adenosyltransferase, encoded by KAI7843305.1.

glucose and glucose-1-phosphate degradation
- D-glucono-1,5-lactone [cytoplasm] + H2O [cytoplasm] + 4.86403e-06 prot_KAI7840589.1 [0] -> D-gluconate [cytoplasm] + H+ [cytoplasm]. gluconolactonase (EC 3.1.1.17), encoded by KAI7843164.1.
- D-glucopyranose-6-phosphate -> alpha-D-glucopyranose 1-phosphate in the cytoplasm. phosphoglucomutase;alpha-phosphoglucomutase (EC 5.4.2.2), encoded by KAI7841900.1 and KAI7844144.1.

glucose degradation (oxidative)
- D-glucono-1,5-lactone [cytoplasm] + H2O [cytoplasm] + 4.86403e-06 prot_KAI7840589.1 [0] -> D-gluconate [cytoplasm] + H+ [cytoplasm]. gluconolactonase (EC 3.1.1.17), encoded by KAI7843164.1.

L-ascorbate biosynthesis VI (engineered pathway)
- D-glucono-1,5-lactone [cytoplasm] + H2O [cytoplasm] + 4.86403e-06 prot_KAI7840589.1 [0] -> D-gluconate [cytoplasm] + H+ [cytoplasm]. gluconolactonase (EC 3.1.1.17), encoded by KAI7843164.1.

sorbitol biosynthesis II
- D-glucono-1,5-lactone [cytoplasm] + H2O [cytoplasm] + 4.86403e-06 prot_KAI7840589.1 [0] -> D-gluconate [cytoplasm] + H+ [cytoplasm]. gluconolactonase (EC 3.1.1.17), encoded by KAI7843164.1.

acrylate degradation
- 3-hydroxypropanoate [cytoplasm] + NAD+ [cytoplasm] + 7.72817e-06 prot_KAI7840589.1 [0] -> NADH [cytoplasm] + H+ [cytoplasm] + 3-oxopropanoate [cytoplasm]. 3-hydroxypropionate dehydrogenase;3-hydroxypropanonate dehydrogenase (EC 1.1.1.59), encoded by KAI7845709.1.

beta-alanine biosynthesis II
- 3-hydroxypropanoate [cytoplasm] + NAD+ [cytoplasm] + 7.72817e-06 prot_KAI7840589.1 [0] -> NADH [cytoplasm] + H+ [cytoplasm] + 3-oxopropanoate [cytoplasm]. 3-hydroxypropionate dehydrogenase;3-hydroxypropanonate dehydrogenase (EC 1.1.1.59), encoded by KAI7845709.1.
- 3-hydroxypropanoyl-CoA [mitochondrion] + H2O [mitochondrion] + 4.33448e-05 prot_KAI7844182.1 [0] -> H+ [mitochondrion] + CoA [mitochondrion] + 3-hydroxypropanoate [mitochondrion]. 3-hydroxypropanonyl-CoA hydrolase (EC 3.1.2.4), encoded by KAI7843898.1.

rosmarinic acid biosynthesis I
- CoA + 4-coumarate + ATP -> AMP + (E)-4-coumaroyl-CoA + diphosphate in the cytoplasm. 4-coumarate coenzyme A ligase;4-coumarate:CoA ligase;4-coumarate-CoA ligase;4-coumaroyl-CoA synthetase;4-coumarate--CoA ligase (EC 6.2.1.12), encoded by KAI7840018.1 or KAI7843602.1 or KAI7846029.1 or KAI7843215.1.

4-coumarate degradation (aerobic)
- CoA + 4-coumarate + ATP -> AMP + (E)-4-coumaroyl-CoA + diphosphate in the cytoplasm. 4-coumarate coenzyme A ligase;4-coumarate:CoA ligase;4-coumarate-CoA ligase;4-coumaroyl-CoA synthetase;4-coumarate--CoA ligase (EC 6.2.1.12), encoded by KAI7840018.1 or KAI7843602.1 or KAI7846029.1 or KAI7843215.1.

flavonoid di-C-glucosylation
- CoA + 4-coumarate + ATP -> AMP + (E)-4-coumaroyl-CoA + diphosphate in the cytoplasm. 4-coumarate coenzyme A ligase;4-coumarate:CoA ligase;4-coumarate-CoA ligase;4-coumaroyl-CoA synthetase;4-coumarate--CoA ligase (EC 6.2.1.12), encoded by KAI7840018.1 or KAI7843602.1 or KAI7846029.1 or KAI7843215.1.

flavonoid biosynthesis
- CoA + 4-coumarate + ATP -> AMP + (E)-4-coumaroyl-CoA + diphosphate in the cytoplasm. 4-coumarate coenzyme A ligase;4-coumarate:CoA ligase;4-coumarate-CoA ligase;4-coumaroyl-CoA synthetase;4-coumarate--CoA ligase (EC 6.2.1.12), encoded by KAI7840018.1 or KAI7843602.1 or KAI7846029.1 or KAI7843215.1.

naringenin biosynthesis (engineered)
- CoA + 4-coumarate + ATP -> AMP + (E)-4-coumaroyl-CoA + diphosphate in the cytoplasm. 4-coumarate coenzyme A ligase;4-coumarate:CoA ligase;4-coumarate-CoA ligase;4-coumaroyl-CoA synthetase;4-coumarate--CoA ligase (EC 6.2.1.12), encoded by KAI7840018.1 or KAI7843602.1 or KAI7846029.1 or KAI7843215.1.

4-coumarate degradation (anaerobic)
- CoA + 4-coumarate + ATP -> AMP + (E)-4-coumaroyl-CoA + diphosphate in the cytoplasm. 4-coumarate coenzyme A ligase;4-coumarate:CoA ligase;4-coumarate-CoA ligase;4-coumaroyl-CoA synthetase;4-coumarate--CoA ligase (EC 6.2.1.12), encoded by KAI7840018.1 or KAI7843602.1 or KAI7846029.1 or KAI7843215.1.

umbelliferone biosynthesis
- CoA + 4-coumarate + ATP -> AMP + (E)-4-coumaroyl-CoA + diphosphate in the cytoplasm. 4-coumarate coenzyme A ligase;4-coumarate:CoA ligase;4-coumarate-CoA ligase;4-coumaroyl-CoA synthetase;4-coumarate--CoA ligase (EC 6.2.1.12), encoded by KAI7840018.1 or KAI7843602.1 or KAI7846029.1 or KAI7843215.1.

4-hydroxybenzoate biosynthesis III (plants)
- CoA + 4-coumarate + ATP -> AMP + (E)-4-coumaroyl-CoA + diphosphate in the cytoplasm. 4-coumarate coenzyme A ligase;4-coumarate:CoA ligase;4-coumarate-CoA ligase;4-coumaroyl-CoA synthetase;4-coumarate--CoA ligase (EC 6.2.1.12), encoded by KAI7840018.1 or KAI7843602.1 or KAI7846029.1 or KAI7843215.1.

phaselate biosynthesis
- CoA + 4-coumarate + ATP -> AMP + (E)-4-coumaroyl-CoA + diphosphate in the cytoplasm. 4-coumarate coenzyme A ligase;4-coumarate:CoA ligase;4-coumarate-CoA ligase;4-coumaroyl-CoA synthetase;4-coumarate--CoA ligase (EC 6.2.1.12), encoded by KAI7840018.1 or KAI7843602.1 or KAI7846029.1 or KAI7843215.1.

taurine biosynthesis I
- H+ [cytoplasm] + L-cysteate [cytoplasm] -> pmet_CYSTAUR-RXN [0]. cysteate decarboxylase (EC 4.1.1.122), encoded by KAI7839398.1 or KAI7843098.1.
- 3-sulfino-L-alanine [cytoplasm] + H+ [cytoplasm] -> pmet_SULFINOALANINE-DECARBOXYLASE-RXN [0]. cysteine sulfinic acid decarboxylase;sulfinoalanine decarboxylase (EC 4.1.1.29), encoded by KAI7839398.1 or KAI7843098.1.

sedoheptulose bisphosphate bypass
- glycerone phosphate [chloroplast] + D-erythrose 4-phosphate [chloroplast] -> pmet_SEDOBISALDOL-RXN [0]. sedoheptulose-1,7-bisphosphate aldolase;sedoheptulose bisphosphate aldolase (EC 4.1.2.13), encoded by KAI7840511.1 or KAI7838013.1 or KAI7844816.1 or KAI7838012.1 or KAI7840764.1.

dimethyl sulfide degradation I
- methanethiol [cytoplasm] + oxygen [cytoplasm] + H2O [cytoplasm] + 4.23668e-06 prot_KAI7840764.1 [0] -> formaldehyde [cytoplasm] + hydrogen sulfide [cytoplasm] + hydrogen peroxide [cytoplasm]. methanthiol oxidase (EC 1.8.3.4), encoded by KAI7843671.1.

L-lysine degradation II (L-pipecolate pathway)
- 2-oxoadipate [cytoplasm] + CoA [cytoplasm] + NAD+ [cytoplasm] -> pmet_2-KETO-ADIPATE-DEHYDROG-RXN [0]. 2-oxoadipate dehydrogenase (EC 1.2.1.105), encoded by (KAI7835395.1 and KAI7839906.1 and KAI7843659.1 and KAI7843660.1) or KAI7838140.1.
- L-pipecolate [cytoplasm] + oxygen [cytoplasm] + 1.12625e-05 prot_KAI7843560.1 [0] -> 1-piperideine 6-carboxylate [cytoplasm] + hydrogen peroxide [cytoplasm] + H+ [cytoplasm]. L-pipecolate oxidase (EC 1.5.3.7), encoded by KAI7842984.1.

2-amino-3-carboxymuconate semialdehyde degradation to glutaryl-CoA
- 2-oxoadipate [cytoplasm] + CoA [cytoplasm] + NAD+ [cytoplasm] -> pmet_2-KETO-ADIPATE-DEHYDROG-RXN [0]. 2-oxoadipate dehydrogenase (EC 1.2.1.105), encoded by (KAI7835395.1 and KAI7839906.1 and KAI7843659.1 and KAI7843660.1) or KAI7838140.1.

L-lysine degradation XI (mammalian)
- 2-oxoadipate [cytoplasm] + CoA [cytoplasm] + NAD+ [cytoplasm] -> pmet_2-KETO-ADIPATE-DEHYDROG-RXN [0]. 2-oxoadipate dehydrogenase (EC 1.2.1.105), encoded by (KAI7835395.1 and KAI7839906.1 and KAI7843659.1 and KAI7843660.1) or KAI7838140.1.

trans-caffeate degradation (aerobic)
- CoA + trans-caffeate + ATP -> AMP + (E)-caffeoyl-CoA + diphosphate in the cytoplasm. trans-caffeate--CoA ligase;trans-caffeate coenzyme A ligase;trans-caffeate:CoA ligase;caffeate-CoA ligase;caffeoyl-CoA synthetase (EC 6.2.1.12), encoded by KAI7840018.1 or KAI7843602.1 or KAI7846029.1 or KAI7843215.1.

caffeoylglucarate biosynthesis
- CoA + trans-caffeate + ATP -> AMP + (E)-caffeoyl-CoA + diphosphate in the cytoplasm. trans-caffeate--CoA ligase;trans-caffeate coenzyme A ligase;trans-caffeate:CoA ligase;caffeate-CoA ligase;caffeoyl-CoA synthetase (EC 6.2.1.12), encoded by KAI7840018.1 or KAI7843602.1 or KAI7846029.1 or KAI7843215.1.

phosphatidylcholine biosynthesis III
- S-adenosyl-L-methionine [cytoplasm] + O-phosphoethanolamine [cytoplasm] + 0.00030759 prot_KAI7838277.1 [0] -> S-adenosyl-L-homocysteine [cytoplasm] + N-methylethanolamine phosphate [cytoplasm] + H+ [cytoplasm]. phosphoethanolamine N-methyltransferase;S-adenosyl-L-methionine:ethanolamine-phosphate N-methyltransferase (EC 2.1.1.103), encoded by KAI7837993.1.

phosphatidylcholine biosynthesis IV
- S-adenosyl-L-methionine [cytoplasm] + O-phosphoethanolamine [cytoplasm] + 0.00030759 prot_KAI7838277.1 [0] -> S-adenosyl-L-homocysteine [cytoplasm] + N-methylethanolamine phosphate [cytoplasm] + H+ [cytoplasm]. phosphoethanolamine N-methyltransferase;S-adenosyl-L-methionine:ethanolamine-phosphate N-methyltransferase (EC 2.1.1.103), encoded by KAI7837993.1.
- N-methylethanolamine phosphate [cytoplasm] + S-adenosyl-L-methionine [cytoplasm] + 0.000298568 prot_KAI7844182.1 [0] -> S-adenosyl-L-homocysteine [cytoplasm] + N-dimethylethanolamine phosphate [cytoplasm] + H+ [cytoplasm]. S-adenosyl-L-methionine:N-methylethanolamine-phosphate N-methyltransferase;N-methylphosphoethanolamine N-methyltransferase (EC 2.1.1.103), encoded by KAI7837993.1.

phosphatidylserine and phosphatidylethanolamine biosynthesis I
- H+ [mitochondrion] + L-1-PHOSPHATIDYL-SERINE [mitochondrion] -> pmet_PHOSPHASERDECARB-RXN [0]. phosphatidylserine decarboxylase (EC 4.1.1.65), encoded by KAI7845327.1 or KAI7845326.1.

lycopadiene biosynthesis
- 2 geranylgeranyl diphosphate [mitochondrion] + 0.000588948 prot_KAI7845326.1 [0] -> prephytoene diphosphate [mitochondrion] + diphosphate [mitochondrion]. Geranylgeranyl-diphosphate:geranylgeranyl-diphosphate, encoded by KAI7840748.1.

catecholamine biosynthesis
- L-dopa [cytoplasm] + H+ [cytoplasm] -> pmet_RXN66-221 [0]. dopa decarboxylase (EC 4.1.1.28), encoded by KAI7835366.1 or KAI7846406.1.
- 5678-TETRAHYDROPTERIDINE + oxygen + L-tyrosine -> 4a-Hydroxytetrahydroopteridines + L-dopa in the mitochondrion. tyrosine 3-monooxygenase (EC 1.14.16.2), encoded by KAI7840231.1.

betaxanthin biosynthesis (via dopamine)
- L-dopa [cytoplasm] + H+ [cytoplasm] -> pmet_RXN66-221 [0]. dopa decarboxylase (EC 4.1.1.28), encoded by KAI7835366.1 or KAI7846406.1.
- betalamate + dopamine -> miraxanthin V + H2O + H+ in the cytoplasm. R08835, no gene assigned.

betaxanthin biosynthesis
- L-dopa [cytoplasm] + H+ [cytoplasm] -> pmet_RXN66-221 [0]. dopa decarboxylase (EC 4.1.1.28), encoded by KAI7835366.1 or KAI7846406.1.
- 3-methoxytyramine + betalamate -> betaxanthin + H2O + H+ in the cytoplasm. R08831, no gene assigned.